Lipopolysaccharide biosynthesis in Limibacillus halophilus

Class: Bacterial outer membrane biogenesis. Proteins placed by automatic annotation (unreviewed entries).

Member: 3-deoxy-8-phosphooctulonate synthase (EC 2.5.1.55). Genes: kdsA (FHR98_002203, A0A839SSR8)
  D-arabinose 5-phosphate + phosphoenolpyruvate + H2O = 3-deoxy-alpha-D-manno-2-octulosonate-8-phosphate + phosphate [RHEA:14053]
